Organism: Mus musculus
Source: Rat Genome Database disease ontology annotations
Evidence codes: ISO sequence orthology

Genes annotated directly (1):
- Get4 (golgi to ER traffic protein 4): ISO from OMIM; ISO from ClinVar PMID:25741868

Disease: congenital disorder of glycosylation type IIy
A congenital disorder of glycosylation type II that is characterized by poor overall growth and global developmental delay with impaired intellectual development and that has material basis in compound heterozygous mutations in the GET4 gene on chromosome 7p22.
Identifier: DOID:0051052
Synonyms: CDG2Y; CDG IIy; CDGIIY
Parent terms: is a congenital disorder of glycosylation type II; is a autosomal recessive disease
